S-adenosylmethioninamine biosynthesis in Gracilibacillus thailandensis

Class: Amine and polyamine biosynthesis. Proteins placed by automatic annotation (unreviewed entries).

Sub-pathway: S-adenosylmethioninamine from S-adenosyl-L-methionine
Step 1 of 1: adenosylmethionine decarboxylase (EC 4.1.1.50). Genes: speH (GH885_02765, A0A6N7QT25)
  S-adenosyl-L-methionine + H(+) = S-adenosyl 3-(methylsulfanyl)propylamine + CO2 [RHEA:15981]
